Pathway: Biosynthesis of various plant secondary metabolites - Actinomyces radicidentis
KEGG pathway ard00999
Organism: Actinomyces radicidentis (Prokaryotes > Bacteria > Actinomycetota > Actinomyces)
The steps and any description are KEGG's general ones. This genome's genes are matched to them by orthology.
Class: Metabolism > Biosynthesis of other secondary metabolites

Reactions:
* L-Methionine => S-Adenosyl-L-methionine. Orthophosphate + Diphosphate + S-Adenosyl-L-methionine <=> ATP + L-Methionine + H2O (R00177, EC 2.5.1.6). Catalysed by S-adenosylmethionine synthetase: AXF14_10530.
* cis-beta-D-Glucosyl-2-hydroxycinnamate => cis-2-Hydroxycinnamate. cis-beta-D-Glucosyl-2-hydroxycinnamate + H2O <=> cis-2-Hydroxycinnamate + D-Glucose (R04998, EC 3.2.1.21). Catalysed by beta-glucosidase: AXF14_01020, AXF14_07555, AXF14_09230.
* 3-Dehydroshikimate => 3,5-Dehydroshikimate. 3-Dehydroshikimate + NADP+ <=> 3,5-Dehydroshikimate + NADPH + H+ (R12885, EC 1.1.1.25). Catalysed by shikimate dehydrogenase: AXF14_04040.
